# Pyruvate metabolism - Algihabitans albus
KEGG pathway aalu00620
Organism: Algihabitans albus (Prokaryotes > Bacteria > Alphaproteobacteria > Algihabitans)
The steps and any description are KEGG's general ones. This genome's genes are matched to them by orthology.
Only part of this genome's gene assignments is listed here.
Class: Metabolism > Carbohydrate metabolism

[Pyruvate oxidation, pyruvate => acetyl-CoA (module M00307, complete in this genome)]
(1) Pyruvate + Thiamin diphosphate => 2-(alpha-Hydroxyethyl)thiamine diphosphate. Pyruvate + Thiamin diphosphate <=> 2-(alpha-Hydroxyethyl)thiamine diphosphate + CO2 (R00014, EC 1.2.4.1). Catalysed by pyruvate dehydrogenase E1 component subunit alpha: pdhA (ABWI00_04850); pyruvate dehydrogenase E1 component subunit beta: ABWI00_04855; pyruvate dehydrogenase E1 component: ABWI00_06820.
(2) 2-(alpha-Hydroxyethyl)thiamine diphosphate + Enzyme N6-(lipoyl)lysine <=> [Dihydrolipoyllysine-residue acetyltransferase] S-acetyldihydrolipoyllysine + Thiamin diphosphate (R03270, EC 1.2.4.1). Catalysed by pyruvate dehydrogenase E1 component subunit alpha: pdhA; pyruvate dehydrogenase E1 component subunit beta: ABWI00_04855; pyruvate dehydrogenase E1 component: ABWI00_06820.
(3) [Dihydrolipoyllysine-residue acetyltransferase] S-acetyldihydrolipoyllysine <=> Acetyl-CoA + Enzyme N6-(dihydrolipoyl)lysine. Acetyl-CoA + Enzyme N6-(dihydrolipoyl)lysine <=> CoA + [Dihydrolipoyllysine-residue acetyltransferase] S-acetyldihydrolipoyllysine (R02569, EC 2.3.1.12). Catalysed by pyruvate dehydrogenase E2 component (dihydrolipoyllysine-residue acetyltransferase): ABWI00_04860, ABWI00_05825, ABWI00_14370.
* Alternative to steps 1-3: Pyruvate => Acetyl-CoA. Pyruvate + CoA + NAD+ <=> Acetyl-CoA + CO2 + NADH + H+ (R00209, EC 1.2.1.104). Catalysed by pyruvate dehydrogenase E1 component subunit alpha: pdhA; pyruvate dehydrogenase E1 component subunit beta: ABWI00_04855; pyruvate dehydrogenase E1 component: ABWI00_06820; dihydrolipoyl dehydrogenase: lpdA (ABWI00_04870), lpdA (ABWI00_17425); pyruvate dehydrogenase E2 component (dihydrolipoyllysine-residue acetyltransferase): ABWI00_04860, ABWI00_05825, ABWI00_14370.
(4) Enzyme N6-(dihydrolipoyl)lysine <=> Enzyme N6-(lipoyl)lysine. Enzyme N6-(dihydrolipoyl)lysine + NAD+ <=> Enzyme N6-(lipoyl)lysine + NADH + H+ (R07618, EC 1.8.1.4). Catalysed by dihydrolipoyl dehydrogenase: lpdA.

[CAM (Crassulacean acid metabolism), light (module M00169, complete in this genome)]
(1) (S)-Malate <=> Pyruvate + CO2. (S)-Malate + NADP+ <=> Pyruvate + CO2 + NADPH + H+ (R00216, EC 1.1.1.40). Catalysed by malate dehydrogenase (oxaloacetate-decarboxylating)(NADP+): ABWI00_08475, ABWI00_17000.
(2) Pyruvate <=> Phosphoenolpyruvate. ATP + Pyruvate + Orthophosphate <=> AMP + Phosphoenolpyruvate + Diphosphate (R00206, EC 2.7.9.1). Catalysed by pyruvate, orthophosphate dikinase: ppdK (ABWI00_12645).

[Further reactions]
* Acetyl-CoA <=> Acetyl phosphate. Acetyl-CoA + Orthophosphate <=> CoA + Acetyl phosphate (R00230, EC 2.3.1.8). Catalysed by phosphate acetyltransferase: pta (ABWI00_10920).
* Oxaloacetate <=> (S)-Malate. (S)-Malate + NAD+ <=> Oxaloacetate + NADH + H+ (R00342, EC 1.1.1.37). Catalysed by malate dehydrogenase: mdh (ABWI00_15025).
* Pyruvate <=> Phosphoenolpyruvate. ATP + Pyruvate + H2O <=> AMP + Phosphoenolpyruvate + Orthophosphate (R00199, EC 2.7.9.2). Catalysed by pyruvate, water dikinase: ppsA (ABWI00_05295).
* Phosphoenolpyruvate => Pyruvate. ATP + Pyruvate <=> ADP + Phosphoenolpyruvate (R00200, EC 2.7.1.40). Catalysed by pyruvate kinase: pyk (ABWI00_08750).
* Acetyl phosphate => Acetate. Acetyl phosphate + H2O <=> Acetate + Orthophosphate (R00317, EC 3.6.1.7). Catalysed by acylphosphatase: ABWI00_03345.
* Acetyl-CoA + Formate <=> Pyruvate. Acetyl-CoA + Formate <=> CoA + Pyruvate (R00212, EC 2.3.1.54). Catalysed by formate C-acetyltransferase: pflB (ABWI00_16685).
* Acetate <=> Acetyl adenylate. ATP + Acetate <=> Diphosphate + Acetyl adenylate (R00316, EC 6.2.1.1). Catalysed by acetyl-CoA synthetase: ABWI00_00580, ABWI00_00940, acs (ABWI00_16315).
* Acetyl adenylate <=> Acetyl-CoA. Acetyl adenylate + CoA <=> AMP + Acetyl-CoA (R00236, EC 6.2.1.1). Catalysed by acetyl-CoA synthetase: ABWI00_00580, ABWI00_00940, acs.
* Acetyl-CoA => Acetoacetyl-CoA. 2 Acetyl-CoA <=> CoA + Acetoacetyl-CoA (R00238, EC 2.3.1.9). Catalysed by acetyl-CoA C-acetyltransferase: ABWI00_10635, ABWI00_12325, ABWI00_12925, ABWI00_13015, ABWI00_16140.
* Acetyl-CoA => Malonyl-CoA. ATP + Acetyl-CoA + HCO3- <=> ADP + Orthophosphate + Malonyl-CoA (R00742, EC 6.4.1.2). Catalysed by acetyl-CoA carboxylase, biotin carboxylase subunit: accC (ABWI00_16000); acetyl-CoA carboxylase carboxyl transferase subunit alpha: ABWI00_18060; acetyl-CoA carboxylase carboxyl transferase subunit beta: accD (ABWI00_15800); acetyl-CoA carboxylase biotin carboxyl carrier protein: accB (ABWI00_16005).
* Acetyl-CoA <=> Acetate. Acetyl-CoA + Propanoate <=> Acetate + Propanoyl-CoA (R00928, EC 2.8.3.1). Catalysed by propionate CoA-transferase: ABWI00_07810.
* Acetyl-CoA => alpha-Isopropylmalate. alpha-Isopropylmalate + CoA <=> Acetyl-CoA + 3-Methyl-2-oxobutanoic acid + H2O (R01213, EC 2.3.3.13). Catalysed by 2-isopropylmalate synthase: cimA (ABWI00_10240), ABWI00_18760.
* (R)-Lactate => Pyruvate. (R)-Lactate + 2 Ferricytochrome c <=> Pyruvate + 2 Ferrocytochrome c + 2 H+ (R00197, EC 1.1.2.4). Catalysed by D-lactate dehydrogenase (cytochrome): ABWI00_18715.
* Oxaloacetate <=> Phosphoenolpyruvate. ATP + Oxaloacetate <=> ADP + Phosphoenolpyruvate + CO2 (R00341, EC 4.1.1.49). Catalysed by phosphoenolpyruvate carboxykinase (ATP): ABWI00_15690.
* Phosphoenolpyruvate => Pyruvate. Nucleoside triphosphate + Pyruvate <=> NDP + Phosphoenolpyruvate (R02320, EC 2.7.1.40). Catalysed by pyruvate kinase: pyk.
* (S)-Malate <=> Fumarate. (S)-Malate <=> Fumarate + H2O (R01082, EC 4.2.1.2). Catalysed by fumarate hydratase, class II: fumC (ABWI00_18690).
* (S)-Lactate => Acetate. (S)-Lactate + Oxygen <=> Acetate + CO2 + H2O (R00319, EC 1.13.12.4). Catalysed by lactate 2-monooxygenase: ABWI00_12935.
* Acetaldehyde <=> Acetate. Acetaldehyde + NAD+ + H2O <=> Acetate + NADH + H+ (R00710, EC 1.2.1.3). Catalysed by aldehyde dehydrogenase (NAD+): ABWI00_07320, ABWI00_14020.
* Ethanol <=> Acetaldehyde. Ethanol + NAD+ <=> Acetaldehyde + NADH + H+ (R00754, EC 1.1.1.1). Catalysed by alcohol dehydrogenase: ABWI00_05530; S-(hydroxymethyl)glutathione dehydrogenase / alcohol dehydrogenase: ABWI00_08885; alcohol dehydrogenase: ABWI00_02970.
* (R)-S-Lactoylglutathione => (R)-Lactate. (R)-S-Lactoylglutathione + H2O <=> Glutathione + (R)-Lactate (R01736, EC 3.1.2.6). Catalysed by hydroxyacylglutathione hydrolase: gloB (ABWI00_13725).
* (R)-Lactaldehyde <=> Methylglyoxal. (R)-Lactaldehyde + NAD+ <=> Methylglyoxal + NADH + H+ (R02527, EC 1.1.1.79). Catalysed by glyoxylate/hydroxypyruvate reductase: ABWI00_13485, ABWI00_14795.
* (R)-S-Lactoylglutathione <=> Methylglyoxal. (R)-S-Lactoylglutathione <=> Glutathione + Methylglyoxal (R02530, EC 4.4.1.5). Catalysed by lactoylglutathione lyase: ABWI00_05500, ABWI00_07935, ABWI00_15005, ABWI00_17640.
* Ethanol <=> Acetaldehyde. Ethanol + 2 Ferricytochrome cL <=> Acetaldehyde + 2 Ferrocytochrome cL + 2 H+ (R09127, EC 1.1.2.7). Catalysed by methanol dehydrogenase (cytochrome c) subunit 1: ABWI00_00480; methanol dehydrogenase (cytochrome c) subunit 2: ABWI00_00495.

[Modules complete in this genome]
* Pyruvate oxidation, pyruvate => acetyl-CoA (M00307)
* CAM (Crassulacean acid metabolism), light (M00169)
